Lipoprotein biosynthesis (N-acyl transfer) in Chryseobacterium glaciei

Class: Protein modification. Proteins placed by automatic annotation (unreviewed entries).

Member: apolipoprotein N-acyltransferase (EC 2.3.1.269). Genes: lnt (A0O34_13120, A0A172XWK7)
  N-terminal S-1,2-diacyl-sn-glyceryl-L-cysteinyl-[lipoprotein] + a glycerophospholipid = N-acyl-S-1,2-diacyl-sn-glyceryl-L-cysteinyl-[lipoprotein] + a 2-acyl-sn-glycero-3-phospholipid + H(+) [RHEA:48228]
